Organism: Sisymbrium irio
Source: PlantRegMap
Method: promoter motif matches that lie in conserved elements or pass the FunTFBS conservation filter

Targets with a functional binding site (FunTFBS) (11):
676718722, 676728382, 676730824, 676730910, 676732240, 676747298, 676754236, 676756434, 676774396, 676779876, 676788406

Targets with a motif in a conserved element (130):
676708452, 676709372, 676710576, 676710676, 676711936, 676712720, 676713812, 676713828, 676714480, 676715180, 676715376, 676715496, 676716608, 676719478, 676719538, 676721020, 676721022, 676721204, 676721238, 676722036, 676722082, 676722372, 676723204, 676724784, 676725250,
676725332, 676725626, 676725636, 676726356, 676728206, 676728626, 676728628, 676728718, 676729706, 676730408, 676731094, 676731412, 676732482, 676732618, 676732782, 676732784, 676733138, 676733176, 676733448, 676734046, 676734746, 676734854, 676735440, 676735734, 676736250,
676737474, 676737994, 676738010, 676740284, 676741148, 676741686, 676742206, 676742318, 676743636, 676743864, 676744716, 676745218, 676746150, 676746530, 676747960, 676748482, 676749076, 676749456, 676749462, 676749834, 676750074, 676750258, 676750274, 676750814, 676752240,
676752790, 676755164, 676755538, 676755814, 676756730, 676757284, 676757286, 676758472, 676758484, 676759434, 676759792, 676760068, 676760594, 676760602, 676761868, 676762990, 676763652, 676764052, 676765064, 676765402, 676765444, 676766086, 676768104, 676768746, 676768876,
676774110, 676776070, 676776240, 676776574, 676776926, 676777498, 676778762, 676780204, 676781226, 676782274, 676782278, 676782450, 676782584, 676782810, 676783426, 676783428, 676783734, 676784500, 676785006, 676786184, 676786346, 676786350, 676787878, 676788680, 676789218,
676789672, 676791432, 676791642, 676792620, 676794938

Regulon: 676755474 targets
